Organism: Chara braunii
Source: MapMan bin assignment (PLAZA 5.0)

Genes assigned to this bin (1):
- CBR_g12767

MapMan bin: Protein biosynthesis > ribosome biogenesis > rRNA biosynthesis > post-transcriptional rRNA modification > pseudouridylation > H/ACA small nucleolar ribonucleoprotein (snoRNP) rRNA pseudouridylation complex > non-core component Nhp2/Naf1
Identifier: 17.1.1.2.2.1.4
Parent bin: Protein biosynthesis > ribosome biogenesis > rRNA biosynthesis > post-transcriptional rRNA modification > pseudouridylation > H/ACA small nucleolar ribonucleoprotein (snoRNP) rRNA pseudouridylation complex
